AGORA2 Bacteroides thetaiotaomicron ERR1022459, a genome-scale metabolic model of Bacteroides thetaiotaomicron ERR1022459: subsystems with one or two reactions

Aminobenzoate degradation
1. 4-Nitrophenyl phosphate phosphohydrolase, EC 3.1.3.1, 3.1.3.2, 3.1.3.41
   4-nitrophenyl phosphate(2-) + H2O → H+ + phosphate + 4-Hydroxynitrobenzene, p-Nitrophenol  (cytosol)
   Genes: ERR1022459.contigs.RAST.CDS.3454 or ERR1022459.contigs.RAST.CDS.3005
2. Acylamide aminohydrolase, EC 3.5.1.4
   Benzamide + H2O → benzoate + Ammonium  (cytosol)
   Genes: ERR1022459.contigs.RAST.CDS.2753

Butanoate metabolism
1. acetoin dehydrogenase complex, EC 2.3.1.190
   (R)-Acetoin + CoA + NAD+ ⇌ Acetaldehyde + Acetyl-CoA + H+ + NADH  (cytosol)
   Genes: ERR1022459.contigs.RAST.CDS.4279 and ERR1022459.contigs.RAST.CDS.4278 and ERR1022459.contigs.RAST.CDS.4276 and ERR1022459.contigs.RAST.CDS.4279
2. Butyrate kinase, reversible, EC 2.7.2.7
   ATP + Butyrate ⇌ ADP + Butanoyl phosphate  (cytosol)
   Genes: ERR1022459.contigs.RAST.CDS.1096

Phosphonate and phosphinate metabolism
1. 2 aminoethylphosphonate pyruvate transaminase, EC 2.6.1.37
   (2-Aminoethyl)phosphonate + Pyruvate → L-alanine + Phosphonoacetaldehyde  (cytosol)
   Genes: ERR1022459.contigs.RAST.CDS.914

Beta-alanine metabolism
1. Aspartate 1-Decarboxylase, EC 4.1.1.11, 4.1.1.15
   L-aspartate + H+ → beta-alanine + CO2  (cytosol)
   Genes: ERR1022459.contigs.RAST.CDS.3068

Transport, extracellular
1. Benzamide diffusion extracellular to periplasm
   Benzamide [extracellular space] ⇌ Benzamide [periplasm]

Benzoate degradation
1. 4-carboxymuconolactone decarboxylase, EC 4.1.1.44
   2-Carboxy-2,5-dihydro-5-oxofuran-2-acetate + H+ → 5-Oxo-4,5-dihydrofuran-2-acetate + CO2  (cytosol)
   Genes: ERR1022459.contigs.RAST.CDS.1598

Nucleotide sugar metabolism
1. Glucose-1-Phosphate Thymidylyltransferase, EC 2.7.7.24
   dTTP + D-Glucose 1-phosphate + H+ → dTDP-glucose(2-) + Diphosphate  (cytosol)
   Genes: ERR1022459.contigs.RAST.CDS.83 or ERR1022459.contigs.RAST.CDS.354 or ERR1022459.contigs.RAST.CDS.894
2. DTDPglucose 4, 6-Dehydratase, EC 4.2.1.46
   dTDP-glucose(2-) → dTDP-4-dehydro-6-deoxy-alpha-D-glucose(2-) + H2O  (cytosol)
   Genes: ERR1022459.contigs.RAST.CDS.5088 or ERR1022459.contigs.RAST.CDS.895 or ERR1022459.contigs.RAST.CDS.357

tRNA Charging
1. glutamyl-tRNA reductase, EC 1.2.1.70
   L-Glutamyl-tRNA(Glu) + H+ + NADPH → L-Glutamate 1-semialdehyde + NADP+ + tRNA (Glu)  (cytosol)
2. Glutamyl-tRNA synthetase, EC 6.1.1.17
   ATP + L-glutamate + tRNA (Glu) → AMP + L-Glutamyl-tRNA(Glu) + Diphosphate  (cytosol)
   Genes: ERR1022459.contigs.RAST.CDS.1961

Tetrahydrobiopterin metabolism
1. GTP Cyclohydrolase I, EC 3.5.4.16
   GTP + H2O → 7,8-dihydroneopterin 3-triphosphate(4-) + Formate + H+  (cytosol)
   Genes: ERR1022459.contigs.RAST.CDS.2290

Miscellaneous
1. Carboxylic Acid Dissociation, EC 4.2.1.1
   CO2 + H2O ⇌ H+ + Bicarbonate  (cytosol)
   Genes: ERR1022459.contigs.RAST.CDS.259

Squalene and cholesterol synthesis
1. Isopentenyl-Diphosphate D-Isomerase, EC 5.3.3.2
   Isopentenyl diphosphate ⇌ Dimethylallyl diphosphate  (cytosol)
   Genes: ERR1022459.contigs.RAST.CDS.3161

Glyoxylate and dicarboxylate metabolism
1. lacaldehyde reductase (S-propane-1,2-diol forming), EC 1.1.1.77
   H+ + (S)-lactaldehyde + NADH ⇌ (S)-propane-1,2-diol + NAD+  (cytosol)
   Genes: ERR1022459.contigs.RAST.CDS.3375
2. Phosphoglycolate Phosphatase, EC 3.1.3.18
   2-phosphonatoglycolate(3-) + H2O → glycolate + phosphate  (cytosol)
   Genes: ERR1022459.contigs.RAST.CDS.3062 or ERR1022459.contigs.RAST.CDS.4407 or ERR1022459.contigs.RAST.CDS.3168

Aminophosphonate metabolism
1. phosphonoacetaldehyde hydrolase, EC 3.11.1.1
   H2O + Phosphonoacetaldehyde → Acetaldehyde + phosphate  (cytosol)
   Genes: ERR1022459.contigs.RAST.CDS.913

Oxidative phosphorylation
1. Inorganic Diphosphatase, EC 3.6.1.1
   H2O + Diphosphate → H+ + 2 phosphate  (cytosol)
2. Inorganic Triphosphatase, EC 3.6.1.25
   H2O + triphosphate(5-) → H+ + phosphate + Diphosphate  (cytosol)

Others
1. NADPH protein-disulfide oxidoreductase
   NADP+ + Protein dithiol ⇌ H+ + NADPH + Protein disulfide  (cytosol)
   Genes: ERR1022459.contigs.RAST.CDS.4174
2. Peptide-methionine thioredoxin-disulfide S-oxidoreductase
   H2O + Peptide-L-methionine + Oxidized thioredoxin ⇌ Peptide-L-methionine (R)-S-oxide + Reduced thioredoxin  (cytosol)
   Genes: ERR1022459.contigs.RAST.CDS.1040

Lipoate metabolism
1. RE1944, EC 2.3.1.65
   ATP + Lipoate ⇌ lipoyl-AMP(1-) + Diphosphate  (cytosol)
   Genes: ERR1022459.contigs.RAST.CDS.4277

Sulfur metabolism
1. Sulfate adenyltransferase, EC 2.7.7.4
   ATP + GTP + H2O + sulfate → 5-adenylyl sulfate(2-) + GDP + phosphate + Diphosphate  (cytosol)
   Genes: ERR1022459.contigs.RAST.CDS.640 and ERR1022459.contigs.RAST.CDS.641
2. Thioredoxin reductase (EC 1.8.1.9)
   H+ + NADPH + Oxidized thioredoxin ⇌ NADP+ + Reduced thioredoxin  (cytosol)
   Genes: ERR1022459.contigs.RAST.CDS.3041

ROS detoxification
1. Superoxide Dismutase, EC 1.15.1.1
   2 H+ + 2 superoxide → Hydrogen peroxide + O2  (cytosol)
   Genes: ERR1022459.contigs.RAST.CDS.1690
2. hydrogen peroxide reductase (thioredoxin), EC 1.11.1.7
   Hydrogen peroxide + Reduced thioredoxin → 2 H2O + Oxidized thioredoxin  (cytosol)
   Genes: ERR1022459.contigs.RAST.CDS.966 or ERR1022459.contigs.RAST.CDS.4198 or ERR1022459.contigs.RAST.CDS.1533 or ERR1022459.contigs.RAST.CDS.1321 or ERR1022459.contigs.RAST.CDS.505